Organism: Daucus carota
Source: MapMan bin assignment (PLAZA 5.0)

Genes assigned to this bin (1):
- DCAR_021752

MapMan bin: Cellular respiration > oxidative phosphorylation > ATP synthase complex > assembly > chaperone (ATP12)
Identifier: 2.4.6.3.3
Parent bin: Cellular respiration > oxidative phosphorylation > ATP synthase complex > assembly
